Pyruvate oxidation in Thermostichus lividus PCC 6715

Genome GCF_002754935.1 (Cyanobacteriota); 4 of 10 orthologous groups present.

- AcoB, Pyruvate/2-oxoglutarate/acetoin dehydrogenase complex, dehydrogenase (E1) component, beta subunit (COG0022; EC 1.2.4.1): BRW62_RS00595 (WP_099797632.1, 327 aa)
- AceF, Pyruvate/2-oxoglutarate dehydrogenase complex, dihydrolipoamide acyltransferase (E2) component (COG0508; EC 2.3.1.12): BRW62_RS06895 (WP_099798835.1, 414 aa)
- AcoA, TPP-dependent pyruvate or acetoin dehydrogenase subunit alpha (COG1071; EC 1.2.4.1): BRW62_RS07515 (WP_099798932.1, 342 aa)
- PflD, Pyruvate-formate lyase (COG1882; EC 2.3.1.54): BRW62_RS04420 (WP_099798445.1, 751 aa)
Not found in this genome: PorA (COG0674), PorB (COG1013), PorG (COG1014), PorD (COG1144), AceE (COG2609), PDC1 (COG3961)
